# RNA degradation - Flavobacterium kingsejongi
KEGG pathway fki03018
Organism: Flavobacterium kingsejongi (Prokaryotes > Bacteria > Bacteroidota > Flavobacterium)
Derived from the reference map by orthology, which does not show that the pathway is active here.
Class: Genetic Information Processing > Folding, sorting and degradation

The correct processing, quality control and turnover of cellular RNA molecules are critical to many aspects in the expression of genetic information. In eukaryotes, two major pathways of mRNA decay exist and both pathways are initiated by poly(A) shortening of the mRNA. In the 5' to 3' pathway, this is followed by decapping which then permits the 5' to 3' exonucleolytic degradation of transcripts. In the 3' to 5' pathway, the exosome, a large multisubunit complex, plays a key role. The exosome exists in archaeal cells, too. In bacteria, endoribonuclease E, a key enzyme involved in RNA decay and processing, organizes a protein complex called degradosome. RNase E or R interacts with the phosphate-dependent exoribonuclease polynucleotide phosphorylase, DEAD-box helicases, and additional factors in the RNA-degrading complex.

[Genes]
- FK004_08860: phosphopyruvate hydratase [K01689; EC 4.2.1.11]
- FK004_01035: polyribonucleotide nucleotidyltransferase [K00962; EC 2.7.7.8]
- FK004_13695: RNA helicase [K11927; EC 5.6.2.7]
- FK004_16385: DEAD/DEAH box helicase [K11927; EC 5.6.2.7]
- FK004_17570: RNA helicase [K11927; EC 5.6.2.7]
- FK004_04570: ribonuclease R [K12573; EC 3.1.13.1]
- FK004_18315: ATP-dependent RNA helicase [K05592; EC 5.6.2.7]
- FK004_17810: DNA helicase RecQ [K03654; EC 5.6.2.4]
- FK004_09235: DNA helicase RecQ [K03654; EC 5.6.2.4]
- FK004_19100: recombinase RecQ [K03654; EC 5.6.2.4]
- FK004_16125: transcription termination factor Rho [K03628]
- FK004_19035: ribonuclease Y [K18682; EC 3.1.-.-]
- FK004_14955: 6-phosphofructokinase [K00850; EC 2.7.1.11]
- FK004_13255: molecular chaperone DnaK [K04043]
- FK004_00645: chaperonin GroL [K04077; EC 5.6.1.7]
- FK004_13610: polyphosphate kinase 1 [K00937; EC 2.7.4.1]
- FK004_13365: polyphosphate kinase 1 [K00937; EC 2.7.4.1]
- FK004_12185: tRNA nucleotidyltransferase [K00970; EC 2.7.7.19]
